Organism: Sphingobium lactosutens DS20. Proteins placed by automatic annotation (unreviewed entries).

Sub-pathway: phosphatidylethanolamine from CDP-diacylglycerol
Step 2 of 2: phosphatidylserine decarboxylase (EC 4.1.1.65). Genes: psd (RLDS_07260, T0HU03)
  a 1,2-diacyl-sn-glycero-3-phospho-L-serine + H(+) = a 1,2-diacyl-sn-glycero-3-phosphoethanolamine + CO2 [RHEA:20828]

Pathway: phosphatidylethanolamine biosynthesis (phospholipid metabolism) in Sphingobium lactosutens DS20.
